A KEGG organism pathway
Organism: Metabacillus rhizosphaerae (Prokaryotes > Bacteria > Bacilli > Metabacillus)
Genes are placed on KEGG's reference pathway by orthology. The organism may not use every step.

[Reaction sequence 1]
1. Pyruvate + Thiamin diphosphate => 2-(alpha-Hydroxyethyl)thiamine diphosphate. Pyruvate + Thiamin diphosphate <=> 2-(alpha-Hydroxyethyl)thiamine diphosphate + CO2 (R00014, EC 1.2.4.1). Catalysed by pyruvate dehydrogenase E1 component subunit alpha: pdhA (WCV66_20660); pyruvate dehydrogenase E1 component subunit beta: WCV66_20655.
2. 2-(alpha-Hydroxyethyl)thiamine diphosphate + Enzyme N6-(lipoyl)lysine <=> [Dihydrolipoyllysine-residue acetyltransferase] S-acetyldihydrolipoyllysine + Thiamin diphosphate (R03270, EC 1.2.4.1). Catalysed by pyruvate dehydrogenase E1 component subunit alpha: pdhA; pyruvate dehydrogenase E1 component subunit beta: WCV66_20655.
3. [Dihydrolipoyllysine-residue acetyltransferase] S-acetyldihydrolipoyllysine => Acetyl-CoA + Enzyme N6-(dihydrolipoyl)lysine. Acetyl-CoA + Enzyme N6-(dihydrolipoyl)lysine <=> CoA + [Dihydrolipoyllysine-residue acetyltransferase] S-acetyldihydrolipoyllysine (R02569, EC 2.3.1.12). Catalysed by pyruvate dehydrogenase E2 component (dihydrolipoyllysine-residue acetyltransferase): WCV66_20650.
- Alternative to steps 1-3: Pyruvate => Acetyl-CoA. Pyruvate + CoA + NAD+ <=> Acetyl-CoA + CO2 + NADH + H+ (R00209, EC 1.2.1.104). Catalysed by pyruvate dehydrogenase E1 component subunit alpha: pdhA; pyruvate dehydrogenase E1 component subunit beta: WCV66_20655; dihydrolipoyl dehydrogenase: lpdA (WCV66_12725), lpdA (WCV66_20645); pyruvate dehydrogenase E2 component (dihydrolipoyllysine-residue acetyltransferase): WCV66_20650.
4. Enzyme N6-(dihydrolipoyl)lysine <=> Enzyme N6-(lipoyl)lysine. Enzyme N6-(dihydrolipoyl)lysine + NAD+ <=> Enzyme N6-(lipoyl)lysine + NADH + H+ (R07618, EC 1.8.1.4). Catalysed by dihydrolipoyl dehydrogenase: lpdA.

[Reaction sequence 2]
1. Glycine + Lipoylprotein <=> [Protein]-S8-aminomethyldihydrolipoyllysine + CO2 (R03425, EC 1.4.4.2). Catalysed by glycine cleavage system P protein (glycine dehydrogenase) subunit 1: gcvPA (WCV66_12355); glycine cleavage system P protein (glycine dehydrogenase) subunit 2: gcvPB (WCV66_12360).
2. [Protein]-S8-aminomethyldihydrolipoyllysine + Tetrahydrofolate <=> Dihydrolipoylprotein + 5,10-Methylenetetrahydrofolate + Ammonia (R04125, EC 2.1.2.10). Catalysed by glycine cleavage system T protein (aminomethyltransferase): gcvT (WCV66_12350).
3. Dihydrolipoylprotein <=> Lipoylprotein. Dihydrolipoylprotein + NAD+ <=> Lipoylprotein + NADH + H+ (R03815, EC 1.8.1.4). Catalysed by dihydrolipoyl dehydrogenase: lpdA.
4. From the substrate of step 2: Glycine + Tetrahydrofolate => Ammonia + 5,10-Methylenetetrahydrofolate. Glycine + Tetrahydrofolate + NAD+ <=> 5,10-Methylenetetrahydrofolate + Ammonia + CO2 + NADH + H+ (R01221, EC 1.4.1.27). Catalysed by glycine cleavage system P protein (glycine dehydrogenase) subunit 1: gcvPA; glycine cleavage system P protein (glycine dehydrogenase) subunit 2: gcvPB; dihydrolipoyl dehydrogenase: lpdA; glycine cleavage system T protein (aminomethyltransferase): gcvT; glycine cleavage system H protein: gcvH (WCV66_07715).

[Reaction sequence 3]
1. Octanoyl-[acp] => [Glycine cleavage system H]-N6-octanoyl-L-lysine. Octanoyl-[acp] + Glycine cleavage system H <=> [Glycine cleavage system H]-N6-octanoyl-L-lysine + Acyl-carrier protein (R12428, EC 2.3.1.181). Catalysed by lipoyl(octanoyl) transferase: WCV66_12380.
2. [Glycine cleavage system H]-N6-octanoyl-L-lysine => Dihydrolipoylprotein. [Glycine cleavage system H]-N6-octanoyl-L-lysine + [Fe-S] cluster scaffold protein carrying a [4Fe-4S]2+ cluster + 2 S-Adenosyl-L-methionine + 2 Reduced [2Fe-2S] ferredoxin + 8 H+ <=> Dihydrolipoylprotein + [Fe-S] cluster scaffold protein + 2 Hydrogen sulfide + 4 Fe2+ + 2 L-Methionine + 2 5'-Deoxyadenosine + 2 Oxidized [2Fe-2S] ferredoxin (R12424, EC 2.8.1.8). Catalysed by lipoyl synthase: lipA (WCV66_07845).
3. Dihydrolipoylprotein => Enzyme N6-(dihydrolipoyl)lysine. Dihydrolipoylprotein + Lipoyl-carrier protein E2 <=> Glycine cleavage system H + Enzyme N6-(dihydrolipoyl)lysine (R12432, EC 2.3.1.204). Catalysed by lipoyl-[GcvH]:protein N-lipoyltransferase: WCV66_04395.

[Further reactions]
- [Lipoyl-carrier protein E2]-N6-octanoyl-L-lysine => Enzyme N6-(dihydrolipoyl)lysine. [Lipoyl-carrier protein E2]-N6-octanoyl-L-lysine + [Fe-S] cluster scaffold protein carrying a [4Fe-4S]2+ cluster + 2 S-Adenosyl-L-methionine + 2 Reduced [2Fe-2S] ferredoxin + 8 H+ <=> Enzyme N6-(dihydrolipoyl)lysine + [Fe-S] cluster scaffold protein + 2 Hydrogen sulfide + 4 Fe2+ + 2 L-Methionine + 2 5'-Deoxyadenosine + 2 Oxidized [2Fe-2S] ferredoxin (R12423, EC 2.8.1.8). Catalysed by lipoyl synthase: lipA.
- Links Enzyme N6-(dihydrolipoyl)lysine + 2-Methylpropanoyl-CoA and [Dihydrolipoyllysine-residue (2-methylpropanoyl)transferase] S-(2-methylpropanoyl)dihydrolipoyllysine. 2-Methylpropanoyl-CoA + Enzyme N6-(dihydrolipoyl)lysine <=> CoA + [Dihydrolipoyllysine-residue (2-methylpropanoyl)transferase] S-(2-methylpropanoyl)dihydrolipoyllysine (R02662, EC 2.3.1.168). Catalysed by 2-oxoisovalerate dehydrogenase E2 component (dihydrolipoyl transacylase): WCV66_12740.
- Links Enzyme N6-(dihydrolipoyl)lysine + (S)-2-Methylbutanoyl-CoA and [Dihydrolipoyllysine-residue (2-methylpropanoyl)transferase] S-(2-methylbutanoyl)dihydrolipoyllysine. (S)-2-Methylbutanoyl-CoA + Enzyme N6-(dihydrolipoyl)lysine <=> CoA + [Dihydrolipoyllysine-residue (2-methylpropanoyl)transferase] S-(2-methylbutanoyl)dihydrolipoyllysine (R03174, EC 2.3.1.168). Catalysed by 2-oxoisovalerate dehydrogenase E2 component (dihydrolipoyl transacylase): WCV66_12740.
- Links Enzyme N6-(dihydrolipoyl)lysine + 3-Methylbutanoyl-CoA and [Dihydrolipoyllysine-residue (2-methylpropanoyl)transferase] S-(3-methylbutanoyl)dihydrolipoyllysine. 3-Methylbutanoyl-CoA + Enzyme N6-(dihydrolipoyl)lysine <=> CoA + [Dihydrolipoyllysine-residue (2-methylpropanoyl)transferase] S-(3-methylbutanoyl)dihydrolipoyllysine (R04097, EC 2.3.1.168). Catalysed by 2-oxoisovalerate dehydrogenase E2 component (dihydrolipoyl transacylase): WCV66_12740.
- 2-Oxoglutarate + Thiamin diphosphate => 3-Carboxy-1-hydroxypropyl-ThPP. 2-Oxoglutarate + Thiamin diphosphate <=> 3-Carboxy-1-hydroxypropyl-ThPP + CO2 (R00621, EC 1.2.4.2). Catalysed by 2-oxoglutarate dehydrogenase E1 component: sucA (WCV66_14240).
- 3-Carboxy-1-hydroxypropyl-ThPP + Enzyme N6-(lipoyl)lysine <=> [Dihydrolipoyllysine-residue succinyltransferase] S-succinyldihydrolipoyllysine + Thiamin diphosphate (R03316, EC 1.2.4.2). Catalysed by 2-oxoglutarate dehydrogenase E1 component: sucA.
- Links Thiamin diphosphate + 3-Methyl-2-oxobutanoic acid and 2-Methyl-1-hydroxypropyl-ThPP. 3-Methyl-2-oxobutanoic acid + Thiamin diphosphate <=> 2-Methyl-1-hydroxypropyl-ThPP + CO2 (R07599, EC 1.2.4.4). Catalysed by 2-oxoisovalerate dehydrogenase E1 component subunit alpha: WCV66_12730; 2-oxoisovalerate dehydrogenase E1 component subunit beta: WCV66_12735.
- Links 2-Methyl-1-hydroxypropyl-ThPP + Enzyme N6-(lipoyl)lysine and Thiamin diphosphate + [Dihydrolipoyllysine-residue (2-methylpropanoyl)transferase] S-(2-methylpropanoyl)dihydrolipoyllysine. 2-Methyl-1-hydroxypropyl-ThPP + Enzyme N6-(lipoyl)lysine <=> [Dihydrolipoyllysine-residue (2-methylpropanoyl)transferase] S-(2-methylpropanoyl)dihydrolipoyllysine + Thiamin diphosphate (R07600, EC 1.2.4.4). Catalysed by 2-oxoisovalerate dehydrogenase E1 component subunit alpha: WCV66_12730; 2-oxoisovalerate dehydrogenase E1 component subunit beta: WCV66_12735.
- Links Thiamin diphosphate + 4-Methyl-2-oxopentanoate and 3-Methyl-1-hydroxybutyl-ThPP. 4-Methyl-2-oxopentanoate + Thiamin diphosphate <=> 3-Methyl-1-hydroxybutyl-ThPP + CO2 (R07601, EC 1.2.4.4). Catalysed by 2-oxoisovalerate dehydrogenase E1 component subunit alpha: WCV66_12730; 2-oxoisovalerate dehydrogenase E1 component subunit beta: WCV66_12735.
- Links 3-Methyl-1-hydroxybutyl-ThPP + Enzyme N6-(lipoyl)lysine and Thiamin diphosphate + [Dihydrolipoyllysine-residue (2-methylpropanoyl)transferase] S-(3-methylbutanoyl)dihydrolipoyllysine. 3-Methyl-1-hydroxybutyl-ThPP + Enzyme N6-(lipoyl)lysine <=> [Dihydrolipoyllysine-residue (2-methylpropanoyl)transferase] S-(3-methylbutanoyl)dihydrolipoyllysine + Thiamin diphosphate (R07602, EC 1.2.4.4). Catalysed by 2-oxoisovalerate dehydrogenase E1 component subunit alpha: WCV66_12730; 2-oxoisovalerate dehydrogenase E1 component subunit beta: WCV66_12735.
- Links Thiamin diphosphate + (S)-3-Methyl-2-oxopentanoic acid and 2-Methyl-1-hydroxybutyl-ThPP. (S)-3-Methyl-2-oxopentanoic acid + Thiamin diphosphate <=> 2-Methyl-1-hydroxybutyl-ThPP + CO2 (R07603, EC 1.2.4.4). Catalysed by 2-oxoisovalerate dehydrogenase E1 component subunit alpha: WCV66_12730; 2-oxoisovalerate dehydrogenase E1 component subunit beta: WCV66_12735.
- Links 2-Methyl-1-hydroxybutyl-ThPP + Enzyme N6-(lipoyl)lysine and Thiamin diphosphate + [Dihydrolipoyllysine-residue (2-methylpropanoyl)transferase] S-(2-methylbutanoyl)dihydrolipoyllysine. 2-Methyl-1-hydroxybutyl-ThPP + Enzyme N6-(lipoyl)lysine <=> [Dihydrolipoyllysine-residue (2-methylpropanoyl)transferase] S-(2-methylbutanoyl)dihydrolipoyllysine + Thiamin diphosphate (R07604, EC 1.2.4.4). Catalysed by 2-oxoisovalerate dehydrogenase E1 component subunit alpha: WCV66_12730; 2-oxoisovalerate dehydrogenase E1 component subunit beta: WCV66_12735.
- [Dihydrolipoyllysine-residue succinyltransferase] S-glutaryldihydrolipoyllysine => Enzyme N6-(dihydrolipoyl)lysine + Glutaryl-CoA. Glutaryl-CoA + Enzyme N6-(dihydrolipoyl)lysine <=> CoA + [Dihydrolipoyllysine-residue succinyltransferase] S-glutaryldihydrolipoyllysine (R02571, EC 2.3.1.61). Catalysed by 2-oxoglutarate dehydrogenase E2 component (dihydrolipoamide succinyltransferase): odhB (WCV66_14245).
- [Dihydrolipoyllysine-residue succinyltransferase] S-succinyldihydrolipoyllysine => Succinyl-CoA + Enzyme N6-(dihydrolipoyl)lysine. Succinyl-CoA + Enzyme N6-(dihydrolipoyl)lysine <=> CoA + [Dihydrolipoyllysine-residue succinyltransferase] S-succinyldihydrolipoyllysine (R02570, EC 2.3.1.61). Catalysed by 2-oxoglutarate dehydrogenase E2 component (dihydrolipoamide succinyltransferase): odhB.
- (R)-Lipoate => Lipoyl-AMP. ATP + (R)-Lipoate <=> Diphosphate + Lipoyl-AMP (R07770, EC 6.3.1.20). Catalysed by lipoate---protein ligase: WCV66_26335.
- Octanoic acid => [Lipoyl-carrier protein E2]-N6-octanoyl-L-lysine. ATP + Octanoic acid + Lipoyl-carrier protein E2 <=> [Lipoyl-carrier protein E2]-N6-octanoyl-L-lysine + AMP + Diphosphate (R12429, EC 6.3.1.20). Catalysed by lipoate---protein ligase: WCV66_26335.
- (R)-Lipoate => Lipoylprotein. ATP + (R)-Lipoate + Glycine cleavage system H <=> Lipoylprotein + AMP + Diphosphate (R12433, EC 6.3.1.20). Catalysed by lipoate---protein ligase: WCV66_26335.
- Dihydrolipoate => Dihydrolipoyl-AMP. ATP + Dihydrolipoate <=> Dihydrolipoyl-AMP + Diphosphate (R12434). Catalysed by lipoate---protein ligase: WCV66_26335.
- (R)-Lipoate => Enzyme N6-(lipoyl)lysine. ATP + (R)-Lipoate + Lipoyl-carrier protein E2 <=> Enzyme N6-(lipoyl)lysine + AMP + Diphosphate (R12449, EC 6.3.1.20). Catalysed by lipoate---protein ligase: WCV66_26335.

The pathway described above: Lipoic acid metabolism - Metabacillus rhizosphaerae
KEGG pathway mrl00785
Class: Metabolism > Metabolism of cofactors and vitamins

[Modules complete in this genome]
- Glycine cleavage system (M00621)
- Pyruvate oxidation, pyruvate => acetyl-CoA (M00307)
- Lipoic acid biosynthesis, animals and bacteria, octanoyl-ACP => dihydrolipoyl-H => dihydrolipoyl-E2 (M00883)
